# Riboflavin metabolism - Monosiga brevicollis
KEGG pathway mbr00740
Organism: Monosiga brevicollis (Eukaryotes > Protists > other Opisthokonta > Choanoflagellates)
The steps and any description are KEGG's general ones. This genome's genes are matched to them by orthology.
Class: Metabolism > Metabolism of cofactors and vitamins

Reactions:
  GTP => 2,5-Diamino-6-(5-phospho-D-ribosylamino)pyrimidin-4(3H)-one. GTP + 4 H2O <=> Formate + 2,5-Diamino-6-(5-phospho-D-ribosylamino)pyrimidin-4(3H)-one + 2 Orthophosphate (R00425, EC 3.5.4.25). Catalysed by 3,4-dihydroxy 2-butanone 4-phosphate synthase / GTP cyclohydrolase II: MONBRDRAFT_13434.
  D-Ribulose 5-phosphate => L-3,4-Dihydroxybutan-2-one 4-phosphate. D-Ribulose 5-phosphate <=> L-3,4-Dihydroxybutan-2-one 4-phosphate + Formate (R07281, EC 4.1.99.12). Catalysed by 3,4-dihydroxy 2-butanone 4-phosphate synthase / GTP cyclohydrolase II: MONBRDRAFT_13434.
  6,7-Dimethyl-8-(D-ribityl)lumazine => Riboflavin. 2 6,7-Dimethyl-8-(D-ribityl)lumazine <=> Riboflavin + 5-Amino-6-(1-D-ribitylamino)uracil (R00066, EC 2.5.1.9). Catalysed by riboflavin synthase: MONBRDRAFT_38335.
  Riboflavin => FMN. ATP + Riboflavin <=> ADP + FMN (R00549, EC 2.7.1.26). Catalysed by riboflavin kinase: MONBRDRAFT_26753.
  FMN => Riboflavin. FMN + H2O <=> Riboflavin + Orthophosphate (R00548, EC 3.1.3.2). Catalysed by tartrate-resistant acid phosphatase type 5: MONBRDRAFT_33457, MONBRDRAFT_30765, MONBRDRAFT_27973; lysosomal acid phosphatase: MONBRDRAFT_33870.
